A KEGG organism pathway
Organism: Anopheles darlingi (American malaria mosquito) (Eukaryotes > Animals > Insects > Diptera)
Derived from the reference map by orthology, which does not show that the pathway is active here.
Only part of this genome's gene assignments is listed here.

[Reaction sequence 1 (genes listed for only part of it)]
Step 1: D-Galactose <=> alpha-D-Galactose (R10619, EC 5.1.3.3). Catalysed by aldose 1-epimerase: 125949155.
Step 2: alpha-D-Galactose => alpha-D-Galactose 1-phosphate. ATP + alpha-D-Galactose <=> ADP + alpha-D-Galactose 1-phosphate (R01092, EC 2.7.1.6). Catalysed by galactokinase: 125950360.
Step 3: alpha-D-Galactose 1-phosphate + UDP-glucose <=> UDP-alpha-D-galactose + D-Glucose 1-phosphate. Reaction R00955.
Step 4: UDP-alpha-D-galactose <=> UDP-glucose. Reaction R00291.

[Further reactions]
* D-Tagatose 6-phosphate <=> D-Tagatose 1,6-bisphosphate. D-Tagatose 6-phosphate + ATP <=> D-Tagatose 1,6-bisphosphate + ADP (R03236, EC 2.7.1.11). Catalysed by 6-phosphofructokinase 1: Pfk (125954902).
* D-Tagatose 6-phosphate <=> D-Tagatose 1,6-bisphosphate. CTP + D-Tagatose 6-phosphate <=> CDP + D-Tagatose 1,6-bisphosphate (R03237, EC 2.7.1.11). Catalysed by 6-phosphofructokinase 1: Pfk.
* D-Tagatose 6-phosphate <=> D-Tagatose 1,6-bisphosphate. UTP + D-Tagatose 6-phosphate <=> UDP + D-Tagatose 1,6-bisphosphate (R03238, EC 2.7.1.11). Catalysed by 6-phosphofructokinase 1: Pfk.
* D-Tagatose 6-phosphate <=> D-Tagatose 1,6-bisphosphate. ITP + D-Tagatose 6-phosphate <=> IDP + D-Tagatose 1,6-bisphosphate (R03239, EC 2.7.1.11). Catalysed by 6-phosphofructokinase 1: Pfk.
* Lactose => alpha-D-Glucose + D-Galactose. Lactose + H2O <=> alpha-D-Glucose + D-Galactose (R01678, EC 3.2.1.23). Catalysed by beta-galactosidase: 125949515.
* alpha-D-Glucose <=> alpha-D-Glucose 6-phosphate. ATP + alpha-D-Glucose <=> ADP + alpha-D-Glucose 6-phosphate (R01786, EC 2.7.1.1). Catalysed by hexokinase: Hex-A (125954152).
* alpha-D-Glucose 6-phosphate <=> alpha-D-Glucose. alpha-D-Glucose 6-phosphate + H2O <=> alpha-D-Glucose + Orthophosphate (R01788, EC 3.1.3.9). Catalysed by glucose-6-phosphatase: G6P (125952653).
* Sucrose => D-Glucose + D-Fructose. Sucrose + H2O <=> D-Fructose + D-Glucose (R00801, EC 3.2.1.20). Catalysed by lysosomal alpha-glucosidase: 125952133.
* D-Glucose 1-phosphate <=> UDP-glucose. UTP + D-Glucose 1-phosphate <=> Diphosphate + UDP-glucose (R00289, EC 2.7.7.9). Catalysed by UTP--glucose-1-phosphate uridylyltransferase: UGP (125959768).
* D-Glucose 1-phosphate <=> alpha-D-Glucose 6-phosphate (R00959, EC 5.4.2.2). Catalysed by phosphoglucomutase: Pgm1 (125956739).

The pathway described above: Galactose metabolism - Anopheles darlingi (American malaria mosquito)
KEGG pathway adar00052
Class: Metabolism > Carbohydrate metabolism

[Modules complete in this genome]
* Galactose degradation, Leloir pathway, galactose => alpha-D-glucose-1P (M00632)
* UDP-Gal biosynthesis, Gal => UDP-Gal (M00554)
